# MDP0000851695 targets

Organism: Malus domestica
Source: PlantRegMap
Method: promoter scan with the factor's binding motif, no further support

Genes with the motif in their promoter (1743):
MDP0000640601 MDP0000161139 MDP0000134558 MDP0000127230 MDP0000311185 MDP0000169915 MDP0000412192 MDP0000296553 MDP0000304147 MDP0000161376 MDP0000240979 MDP0000181673 MDP0000814399 MDP0000690541 MDP0000172418 MDP0000184238 MDP0000333250 MDP0000301177 MDP0000168932 MDP0000154270 MDP0000323489 MDP0000348166 MDP0000356821 MDP0000320888 MDP0000894902
MDP0000890680 MDP0000923579 MDP0000325495 MDP0000128880 MDP0000452677 MDP0000637181 MDP0000217633 MDP0000545310 MDP0000125282 MDP0000256231 MDP0000446928 MDP0000275802 MDP0000317078 MDP0000673363 MDP0000377291 MDP0000386738 MDP0000262738 MDP0000234295 MDP0000288567 MDP0000168767 MDP0000129235 MDP0000131763 MDP0000169076 MDP0000141134 MDP0000466190
MDP0000298073 MDP0000133483 MDP0000253999 MDP0000473428 MDP0000251155 MDP0000262621 MDP0000151687 MDP0000187697 MDP0000287146 MDP0000486228 MDP0000296283 MDP0000290674 MDP0000198353 MDP0000245209 MDP0000319282 MDP0000239178 MDP0000201098 MDP0000193423 MDP0000227352 MDP0000554360 MDP0000319099 MDP0000234186 MDP0000793769 MDP0000171134 MDP0000172584
MDP0000232655 MDP0000662428 MDP0000408851 MDP0000148556 MDP0000182058 MDP0000236620 MDP0000207920 MDP0000263703 MDP0000290496 MDP0000161947 MDP0000232419 MDP0000262639 MDP0000317977 MDP0000219593 MDP0000316393 MDP0000166087 MDP0000300090 MDP0000481866 MDP0000374490 MDP0000678823 MDP0000308285 MDP0000315471 MDP0000231375 MDP0000239617 MDP0000140099
MDP0000402527 MDP0000283089 MDP0000091547 MDP0000808772 MDP0000146063 MDP0000755622 MDP0000608923 MDP0000160701 MDP0000195882 MDP0000851370 MDP0000306517 MDP0000125807 MDP0000826547 MDP0000198290 MDP0000398882 MDP0000227319 MDP0000456290 MDP0000193534 MDP0000201048 MDP0000173178 MDP0000206189 MDP0000265028 MDP0000716321 MDP0000319634 MDP0000250222
MDP0000545379 MDP0000232493 MDP0000237394 MDP0000427354 MDP0000162583 MDP0000169935 MDP0000120575 MDP0000832105 MDP0000179306 MDP0000163505 MDP0000296143 MDP0000180306 MDP0000230906 MDP0000936525 MDP0000210038 MDP0000185288 MDP0000136140 MDP0000131371 MDP0000186703 MDP0000465581 MDP0000248773 MDP0000127442 MDP0000234989 MDP0000608645 MDP0000271585
MDP0000399716 MDP0000214697 MDP0000245740 MDP0000552310 MDP0000212194 MDP0000888429 MDP0000153860 MDP0000243083 MDP0000278110 MDP0000262032 MDP0000229003 MDP0000275840 MDP0000295807 MDP0000126450 MDP0000412490 MDP0000158652 MDP0000280001 MDP0000237989 MDP0000623588 MDP0000125748 MDP0000922877 MDP0000296410 MDP0000859733 MDP0000641578 MDP0000206615
MDP0000181436 MDP0000172227 MDP0000252895 MDP0000215085 MDP0000126946 MDP0000139807 MDP0000162707 MDP0000251909 MDP0000606291 MDP0000247496 MDP0000695252 MDP0000385446 MDP0000278749 MDP0000563165 MDP0000189757 MDP0000234323 MDP0000267033 MDP0000201862 MDP0000235959 MDP0000682317 MDP0000128846 MDP0000221635 MDP0000321436 MDP0000293876 MDP0000582585
MDP0000365289 MDP0000172133 MDP0000170630 MDP0000295137 MDP0000306723 MDP0000654314 MDP0000545221 MDP0000850540 MDP0000211991 MDP0000177623 MDP0000932963 MDP0000498527 MDP0000279149 MDP0000846387 MDP0000245149 MDP0000128581 MDP0000249400 MDP0000382079 MDP0000248951 MDP0000488258 MDP0000427464 MDP0000147464 MDP0000716406 MDP0000359000 MDP0000316867
MDP0000700350 MDP0000121990 MDP0000200497 MDP0000248508 MDP0000338770 MDP0000538897 MDP0000017200 MDP0000306345 MDP0000545213 MDP0000156450 MDP0000240832 MDP0000371737 MDP0000220190 MDP0000294971 MDP0000230206 MDP0000656330 MDP0000172186 MDP0000419360 MDP0000185616 MDP0000257180 MDP0000862091 MDP0000311924 MDP0000152734 MDP0000132257 MDP0000154128
MDP0000292315 MDP0000127993 MDP0000243585 MDP0000124536 MDP0000196026 MDP0000630500 MDP0000156226 MDP0000917558 MDP0000241063 MDP0000913810 MDP0000399491 MDP0000437055 MDP0000533370 MDP0000292882 MDP0000305785 MDP0000311033 MDP0000144252 MDP0000458799 MDP0000230483 MDP0000290727 MDP0000702386 MDP0000399594 MDP0000356879 MDP0000336864 MDP0000235045
MDP0000150823 MDP0000303456 MDP0000204688 MDP0000165991 MDP0000402198 MDP0000303781 MDP0000439201 MDP0000158129 MDP0000207292 MDP0000212453 MDP0000272106 MDP0000320196 MDP0000208152 MDP0000794936 MDP0000250842 MDP0000835180 MDP0000212882 MDP0000681201 MDP0000193151 MDP0000322849 MDP0000311594 MDP0000234709 MDP0000820273 MDP0000491872 MDP0000294672
MDP0000294127 MDP0000209964 MDP0000119838 MDP0000270481 MDP0000127005 MDP0000260116 MDP0000306913 MDP0000498460 MDP0000649866 MDP0000573746 MDP0000839736 MDP0000243304 MDP0000929321 MDP0000186491 MDP0000311190 MDP0000733157 MDP0000735967 MDP0000499193 MDP0000278750 MDP0000297681 MDP0000284557 MDP0000234013 MDP0000284559 MDP0000121909 MDP0000209102
MDP0000606400 MDP0000389270 MDP0000344678 MDP0000140839 MDP0000831487 MDP0000260195 MDP0000865807 MDP0000396858 MDP0000243918 MDP0000329192 MDP0000145780 MDP0000216825 MDP0000260590 MDP0000257781 MDP0000245413 MDP0000257422 MDP0000304113 MDP0000799893 MDP0000192888 MDP0000252992 MDP0000480581 MDP0000359897 MDP0000252099 MDP0000295543 MDP0000853654
MDP0000552895 MDP0000283193 MDP0000807487 MDP0000265756 MDP0000394944 MDP0000494270 MDP0000250118 MDP0000165221 MDP0000213874 MDP0000295897 MDP0000719275 MDP0000188386 MDP0000275553 MDP0000265133 MDP0000207280 MDP0000321191 MDP0000188073 MDP0000295777 MDP0000637472 MDP0000163970 MDP0000730107 MDP0000394761 MDP0000318910 MDP0000202256 MDP0000164847
MDP0000171509 MDP0000237908 MDP0000281529 MDP0000868649 MDP0000130400 MDP0000912506 MDP0000156606 MDP0000269647 MDP0000297646 MDP0000183171 MDP0000201389 MDP0000138110 MDP0000256514 MDP0000263056 MDP0000440493 MDP0000292565 MDP0000161984 MDP0000350038 MDP0000651314 MDP0000183517 MDP0000217526 MDP0000722559 MDP0000191866 MDP0000311381 MDP0000168825
MDP0000121790 MDP0000218903 MDP0000190470 MDP0000172014 MDP0000247849 MDP0000664179 MDP0000499214 MDP0000140121 MDP0000711774 MDP0000705958 MDP0000132692 MDP0000804946 MDP0000202196 MDP0000158453 MDP0000207407 MDP0000222355 MDP0000266067 MDP0000291747 MDP0000204495 MDP0000246535 MDP0000127006 MDP0000685255 MDP0000721855 MDP0000215642 MDP0000933051
MDP0000175169 MDP0000127134 MDP0000658055 MDP0000183678 MDP0000872868 MDP0000310264 MDP0000900024 MDP0000742911 MDP0000547615 MDP0000148249 MDP0000148750 MDP0000812854 MDP0000936748 MDP0000307205 MDP0000214562 MDP0000228193 MDP0000807011 MDP0000325868 MDP0000407802 MDP0000659634 MDP0000314934 MDP0000215600 MDP0000320028 MDP0000640736 MDP0000946443
MDP0000222305 MDP0000266877 MDP0000282670 MDP0000283910 MDP0000519168 MDP0000208334 MDP0000892891 MDP0000611300 MDP0000713887 MDP0000343864 MDP0000345605 MDP0000249943 MDP0000250257 MDP0000130226 MDP0000195260 MDP0000131913 MDP0000207446 MDP0000868419 MDP0000532563 MDP0000909697 MDP0000563233 MDP0000226279 MDP0000129252 MDP0000275383 MDP0000831518
MDP0000174599 MDP0000844032 MDP0000322637 MDP0000155725 MDP0000168308 MDP0000262987 MDP0000164489 MDP0000224209 MDP0000140444 MDP0000128045 MDP0000134828 MDP0000492089 MDP0000623980 MDP0000553278 MDP0000300648 MDP0000240125 MDP0000321680 MDP0000881245 MDP0000273744 MDP0000274002 MDP0000254577 MDP0000378229 MDP0000301808 MDP0000285125 MDP0000543195
MDP0000355950 MDP0000233737 MDP0000120430 MDP0000231555 MDP0000162820 MDP0000841946 MDP0000223055 MDP0000296268 MDP0000287176 MDP0000722373 MDP0000677637 MDP0000187921 MDP0000194397 MDP0000247118 MDP0000167730 MDP0000149950 MDP0000267086 MDP0000605925 MDP0000256036 MDP0000353911 MDP0000234601 MDP0000890106 MDP0000197484 MDP0000159462 MDP0000022950
MDP0000311892 MDP0000761682 MDP0000797616 MDP0000302631 MDP0000198082 MDP0000274988 MDP0000140484 MDP0000365923 MDP0000330296 MDP0000291264 MDP0000545581 MDP0000869770 MDP0000212716 MDP0000194627 MDP0000212784 MDP0000151351 MDP0000353873 MDP0000301224 MDP0000272823 MDP0000182546 MDP0000085223 MDP0000125318 MDP0000718790 MDP0000251025 MDP0000316608
MDP0000206841 MDP0000163330 MDP0000305463 MDP0000661029 MDP0000245315 MDP0000929994 MDP0000227124 MDP0000760318 MDP0000358954 MDP0000197462 MDP0000212760 MDP0000119727 MDP0000245453 MDP0000291049 MDP0000142079 MDP0000205957 MDP0000147238 MDP0000122522 MDP0000228504 MDP0000295540 MDP0000767331 MDP0000149059 MDP0000257119 MDP0000824092 MDP0000790635
MDP0000359032 MDP0000149303 MDP0000189383 MDP0000299045 MDP0000442504 MDP0000180811 MDP0000195974 MDP0000329401 MDP0000284706 MDP0000206124 MDP0000752654 MDP0000129346 MDP0000634703 MDP0000172587 MDP0000179909 MDP0000186903 MDP0000314370 MDP0000561057 MDP0000320539 MDP0000321660 MDP0000131195 MDP0000175305 MDP0000844208 MDP0000280170 MDP0000073044
MDP0000272050 MDP0000759666 MDP0000922228 MDP0000277239 MDP0000831931 MDP0000407903 MDP0000259500 MDP0000881736 MDP0000259495 MDP0000143745 MDP0000909888 MDP0000247878 MDP0000725197 MDP0000937252 MDP0000807958 MDP0000563640 MDP0000205111 MDP0000295604 MDP0000165000 MDP0000382467 MDP0000222251 MDP0000172965 MDP0000482754 MDP0000218204 MDP0000198699
MDP0000130122 MDP0000215414 MDP0000218396 MDP0000136345 MDP0000397367 MDP0000258562 MDP0000245573 MDP0000138651 MDP0000136650 MDP0000146734 MDP0000370612 MDP0000231619 MDP0000236327 MDP0000580167 MDP0000737128 MDP0000358166 MDP0000149346 MDP0000285738 MDP0000515080 MDP0000150999 MDP0000317932 MDP0000719617 MDP0000269094 MDP0000209590 MDP0000148610
MDP0000646125 MDP0000242601 MDP0000235438 MDP0000314005 MDP0000127923 MDP0000648250 MDP0000401368 MDP0000216765 MDP0000216080 MDP0000145652 MDP0000438739 MDP0000215583 MDP0000187334 MDP0000161529 MDP0000138642 MDP0000166584 MDP0000274473 MDP0000306452 MDP0000037177 MDP0000180024 MDP0000256881 MDP0000126295 MDP0000639576 MDP0000716081 MDP0000913030
MDP0000269813 MDP0000231849 MDP0000283001 MDP0000216861 MDP0000142076 MDP0000700018 MDP0000286189 MDP0000355959 MDP0000230456 MDP0000314303 MDP0000294628 MDP0000128468 MDP0000251574 MDP0000120600 MDP0000304124 MDP0000154956 MDP0000232523 MDP0000303694 MDP0000230782 MDP0000263161 MDP0000256239 MDP0000804949 MDP0000314980 MDP0000222391 MDP0000281685
MDP0000250672 MDP0000264081 MDP0000240744 MDP0000270142 MDP0000647346 MDP0000283839 MDP0000803096 MDP0000297875 MDP0000288678 MDP0000127054 MDP0000868556 MDP0000903511 MDP0000166642 MDP0000219984 MDP0000309801 MDP0000322028 MDP0000210996 MDP0000810865 MDP0000303018 MDP0000214515 MDP0000266665 MDP0000347586 MDP0000407613 MDP0000237580 MDP0000885737
MDP0000297093 MDP0000265450 MDP0000244238 MDP0000260839 MDP0000674514 MDP0000353838 MDP0000341862 MDP0000747281 MDP0000459304 MDP0000132298 MDP0000206034 MDP0000299040 MDP0000717305 MDP0000842179 MDP0000399495 MDP0000236134 MDP0000162891 MDP0000296387 MDP0000946091 MDP0000133334 MDP0000127268 MDP0000346037 MDP0000310599 MDP0000265093 MDP0000319051
MDP0000132623 MDP0000712512 MDP0000408462 MDP0000300462 MDP0000252440 MDP0000176147 MDP0000137944 MDP0000196762 MDP0000215198 MDP0000167183 MDP0000189980 MDP0000203716 MDP0000129051 MDP0000322306 MDP0000497473 MDP0000343042 MDP0000125781 MDP0000120576 MDP0000799613 MDP0000269701 MDP0000169112 MDP0000044410 MDP0000274973 MDP0000809424 MDP0000120543
MDP0000241291 MDP0000142734 MDP0000631089 MDP0000230996 MDP0000355531 MDP0000314763 MDP0000231281 MDP0000174042 MDP0000315289 MDP0000184865 MDP0000156783 MDP0000284447 MDP0000302003 MDP0000241199 MDP0000702277 MDP0000179745 MDP0000210391 MDP0000767156 MDP0000211372 MDP0000149835 MDP0000156387 MDP0000234957 MDP0000250456 MDP0000131481 MDP0000368646
MDP0000259231 MDP0000357370 MDP0000685186 MDP0000158074 MDP0000358785 MDP0000670847 MDP0000304312 MDP0000122026 MDP0000798964 MDP0000282761 MDP0000321839 MDP0000265604 MDP0000287839 MDP0000770205 MDP0000307340 MDP0000195677 MDP0000424044 MDP0000225524 MDP0000155575 MDP0000174076 MDP0000754790 MDP0000177235 MDP0000262573 MDP0000337639 MDP0000153663
MDP0000174161 MDP0000302311 MDP0000314156 MDP0000315321 MDP0000223885 MDP0000232094 MDP0000269936 MDP0000743595 MDP0000803090 MDP0000287862 MDP0000793261 MDP0000924696 MDP0000133079 MDP0000289241 MDP0000530792 MDP0000181490 MDP0000192830 MDP0000452772 MDP0000541368 MDP0000119779 MDP0000227455 MDP0000142206 MDP0000217789 MDP0000133343 MDP0000349437
MDP0000265798 MDP0000168575 MDP0000332125 MDP0000149354 MDP0000632704 MDP0000122791 MDP0000121806 MDP0000314692 MDP0000148283 MDP0000263577 MDP0000174666 MDP0000320510 MDP0000746803 MDP0000167281 MDP0000263517 MDP0000441604 MDP0000154372 MDP0000138762 MDP0000199939 MDP0000235103 MDP0000359620 MDP0000845334 MDP0000055896 MDP0000319827 MDP0000124614
MDP0000362852 MDP0000239824 MDP0000748952 MDP0000124775 MDP0000333061 MDP0000310013 MDP0000144015 MDP0000195904 MDP0000176753 MDP0000668135 MDP0000353362 MDP0000212365 MDP0000143963 MDP0000357157 MDP0000147523 MDP0000145604 MDP0000240445 MDP0000297184 MDP0000905342 MDP0000181670 MDP0000470123 MDP0000161084 MDP0000258078 MDP0000762302 MDP0000127542
MDP0000756341 MDP0000231030 MDP0000346272 MDP0000657439 MDP0000322537 MDP0000235902 MDP0000286851 MDP0000130707 MDP0000263024 MDP0000274031 MDP0000422544 MDP0000295237 MDP0000141611 MDP0000126770 MDP0000328563 MDP0000435848 MDP0000241324 MDP0000585462 MDP0000321546 MDP0000260844 MDP0000241871 MDP0000836660 MDP0000593991 MDP0000313704 MDP0000130369
MDP0000146116 MDP0000260528 MDP0000172939 MDP0000321365 MDP0000722337 MDP0000119284 MDP0000230253 MDP0000235586 MDP0000144448 MDP0000261385 MDP0000242569 MDP0000236542 MDP0000945492 MDP0000251601 MDP0000240840 MDP0000491020 MDP0000235958 MDP0000137447 MDP0000208739 MDP0000242399 MDP0000207721 MDP0000222923 MDP0000218302 MDP0000607414 MDP0000935082
MDP0000242456 MDP0000132990 MDP0000221672 MDP0000333512 MDP0000263883 MDP0000261257 MDP0000134606 MDP0000688862 MDP0000629143 MDP0000142676 MDP0000916112 MDP0000271337 MDP0000135305 MDP0000218520 MDP0000946880 MDP0000917758 MDP0000305450 MDP0000295241 MDP0000152386 MDP0000264383 MDP0000133918 MDP0000182015 MDP0000218581 MDP0000822077 MDP0000262913
MDP0000271872 MDP0000183470 MDP0000854686 MDP0000203502 MDP0000157327 MDP0000242941 MDP0000949589 MDP0000119630 MDP0000194392 MDP0000197345 MDP0000134106 MDP0000211411 MDP0000147610 MDP0000271981 MDP0000696042 MDP0000748068 MDP0000306680 MDP0000193748 MDP0000189617 MDP0000264661 MDP0000134485 MDP0000197045 MDP0000186517 MDP0000206979 MDP0000201582
MDP0000220423 MDP0000873893 MDP0000284723 MDP0000296566 MDP0000189486 MDP0000216886 MDP0000632145 MDP0000334180 MDP0000253180 MDP0000154414 MDP0000263076 MDP0000292873 MDP0000198065 MDP0000190165 MDP0000197480 MDP0000230674 MDP0000512791 MDP0000306215 MDP0000321779 MDP0000231671 MDP0000129708 MDP0000226838 MDP0000164799 MDP0000204597 MDP0000158730
MDP0000276291 MDP0000307728 MDP0000664464 MDP0000179569 MDP0000847166 MDP0000369360 MDP0000242401 MDP0000202669 MDP0000228275 MDP0000166938 MDP0000291731 MDP0000312328 MDP0000660874 MDP0000131748 MDP0000289874 MDP0000146030 MDP0000174597 MDP0000912491 MDP0000470237 MDP0000727481 MDP0000931612 MDP0000395101 MDP0000223749 MDP0000293203 MDP0000299819
MDP0000737324 MDP0000196858 MDP0000724757 MDP0000209432 MDP0000246006 MDP0000253886 MDP0000176743 MDP0000360691 MDP0000182358 MDP0000225882 MDP0000291061 MDP0000288953 MDP0000306572 MDP0000220677 MDP0000219859 MDP0000122497 MDP0000908305 MDP0000160107 MDP0000290378 MDP0000215546 MDP0000266305 MDP0000296799 MDP0000289031 MDP0000165341 MDP0000200685
MDP0000294016 MDP0000636632 MDP0000868088 MDP0000249564 MDP0000253264 MDP0000136027 MDP0000650624 MDP0000130864 MDP0000490696 MDP0000402658 MDP0000401899 MDP0000221335 MDP0000164979 MDP0000157416 MDP0000168674 MDP0000222896 MDP0000270057 MDP0000627820 MDP0000276962 MDP0000174607 MDP0000541993 MDP0000400262 MDP0000308332 MDP0000345527 MDP0000134091
MDP0000193798 MDP0000758317 MDP0000148926 MDP0000228493 MDP0000261002 MDP0000823582 MDP0000418544 MDP0000567896 MDP0000507001 MDP0000393624 MDP0000328545 MDP0000791464 MDP0000624367 MDP0000136638 MDP0000175141 MDP0000069231 MDP0000044356 MDP0000270640 MDP0000804895 MDP0000542359 MDP0000126085 MDP0000864969 MDP0000799658 MDP0000453139 MDP0000353227
MDP0000306850 MDP0000173174 MDP0000252209 MDP0000209821 MDP0000822033 MDP0000291574 MDP0000124388 MDP0000221961 MDP0000359964 MDP0000168773 MDP0000317523 MDP0000202103 MDP0000273476 MDP0000157771 MDP0000373350 MDP0000903910 MDP0000119565 MDP0000150068 MDP0000289339 MDP0000324991 MDP0000180783 MDP0000288291 MDP0000174182 MDP0000363002 MDP0000693116
MDP0000166359 MDP0000243087 MDP0000815840 MDP0000172051 MDP0000164620 MDP0000555128 MDP0000269765 MDP0000268153 MDP0000370361 MDP0000241298 MDP0000302708 MDP0000258692 MDP0000232923 MDP0000305272 MDP0000575835 MDP0000180018 MDP0000096208 MDP0000541877 MDP0000230479 MDP0000292904 MDP0000823142 MDP0000232962 MDP0000216450 MDP0000275261 MDP0000169375
MDP0000176096 MDP0000418277 MDP0000289515 MDP0000296964 MDP0000136847 MDP0000666604 MDP0000375992 MDP0000282616 MDP0000132805 MDP0000194664 MDP0000195002 MDP0000164913 MDP0000255530 MDP0000823096 MDP0000206133 MDP0000203354 MDP0000132973 MDP0000915307 MDP0000156554 MDP0000201196 MDP0000228750 MDP0000258428 MDP0000139369 MDP0000263645 MDP0000263915
MDP0000224892 MDP0000309135 MDP0000274694 MDP0000726820 MDP0000279463 MDP0000124243 MDP0000480378 MDP0000549234 MDP0000210768 MDP0000574008 MDP0000264835 MDP0000157879 MDP0000138600 MDP0000232445 MDP0000352200 MDP0000354776 MDP0000853375 MDP0000212975 MDP0000940113 MDP0000325082 MDP0000120548 MDP0000369726 MDP0000265094 MDP0000283213 MDP0000213014
MDP0000330526 MDP0000273961 MDP0000282534 MDP0000346118 MDP0000446656 MDP0000313203 MDP0000263258 MDP0000191157 MDP0000252655 MDP0000126400 MDP0000209319 MDP0000234830 MDP0000288297 MDP0000689221 MDP0000284035 MDP0000257313 MDP0000272880 MDP0000303626 MDP0000232688 MDP0000550529 MDP0000294257 MDP0000232955 MDP0000656794 MDP0000181481 MDP0000232836
MDP0000290529 MDP0000231709 MDP0000305204 MDP0000893254 MDP0000305853 MDP0000203275 MDP0000184736 MDP0000156652 MDP0000160747 MDP0000586088 MDP0000275460 MDP0000159532 MDP0000283768 MDP0000898296 MDP0000184067 MDP0000705053 MDP0000300393 MDP0000301417 MDP0000254795 MDP0000214924 MDP0000641542 MDP0000263677 MDP0000671324 MDP0000149895 MDP0000218481
MDP0000850531 MDP0000206441 MDP0000293464 MDP0000947030 MDP0000832627 MDP0000542351 MDP0000568825 MDP0000146106 MDP0000122308 MDP0000235220 MDP0000438624 MDP0000214488 MDP0000493154 MDP0000508133 MDP0000142167 MDP0000125682 MDP0000339696 MDP0000216466 MDP0000628931 MDP0000190265 MDP0000186588 MDP0000600015 MDP0000301800 MDP0000243069 MDP0000249881
MDP0000295496 MDP0000283546 MDP0000672760 MDP0000174750 MDP0000162856 MDP0000133761 MDP0000679369 MDP0000182653 MDP0000195958 MDP0000203930 MDP0000121522 MDP0000248765 MDP0000239069 MDP0000671121 MDP0000157712 MDP0000342589 MDP0000267651 MDP0000322303 MDP0000639609 MDP0000641913 MDP0000194326 MDP0000414018 MDP0000215270 MDP0000560133 MDP0000284846
MDP0000273548 MDP0000189485 MDP0000769953 MDP0000127739 MDP0000137933 MDP0000270937 MDP0000893044 MDP0000135784 MDP0000685813 MDP0000215084 MDP0000126976 MDP0000123499 MDP0000247840 MDP0000302151 MDP0000275280 MDP0000340652 MDP0000142582 MDP0000185345 MDP0000215845 MDP0000217972 MDP0000131205 MDP0000315273 MDP0000312778 MDP0000130370 MDP0000231333
MDP0000257888 MDP0000233037 MDP0000455515 MDP0000349410 MDP0000144784 MDP0000213393 MDP0000293499 MDP0000297466 MDP0000261679 MDP0000140233 MDP0000171834 MDP0000150664 MDP0000177786 MDP0000276264 MDP0000206093 MDP0000231512 MDP0000298078 MDP0000289041 MDP0000231843 MDP0000205797 MDP0000376869 MDP0000488621 MDP0000195491 MDP0000671514 MDP0000814993
MDP0000857661 MDP0000265110 MDP0000719709 MDP0000222669 MDP0000431925 MDP0000312569 MDP0000380194 MDP0000250138 MDP0000124617 MDP0000138730 MDP0000948727 MDP0000179206 MDP0000313905 MDP0000265755 MDP0000280898 MDP0000912917 MDP0000179098 MDP0000156388 MDP0000254380 MDP0000279568 MDP0000202051 MDP0000119722 MDP0000762019 MDP0000248942 MDP0000136009
MDP0000315264 MDP0000223878 MDP0000471250 MDP0000153203 MDP0000318769 MDP0000203781 MDP0000236018 MDP0000235299 MDP0000724012 MDP0000262831 MDP0000890000 MDP0000548287 MDP0000039653 MDP0000224529 MDP0000407799 MDP0000350386 MDP0000281502 MDP0000455477 MDP0000197715 MDP0000889819 MDP0000318393 MDP0000525641 MDP0000132899 MDP0000282541 MDP0000291910
MDP0000184190 MDP0000204804 MDP0000649828 MDP0000883315 MDP0000358076 MDP0000827117 MDP0000216505 MDP0000166796 MDP0000297419 MDP0000208711 MDP0000192967 MDP0000945155 MDP0000163903 MDP0000317841 MDP0000538596 MDP0000155426 MDP0000900994 MDP0000307243 MDP0000172320 MDP0000144073 MDP0000146914 MDP0000308222 MDP0000716551 MDP0000485575 MDP0000143020
MDP0000269061 MDP0000298635 MDP0000210077 MDP0000229889 MDP0000285549 MDP0000795593 MDP0000248712 MDP0000284922 MDP0000147123 MDP0000166660 MDP0000128562 MDP0000266406 MDP0000610527 MDP0000804580 MDP0000240723 MDP0000429169 MDP0000320448 MDP0000275915 MDP0000361563 MDP0000171288 MDP0000195009 MDP0000273014 MDP0000761538 MDP0000315476 MDP0000231672
MDP0000161787 MDP0000909091 MDP0000313382 MDP0000433818 MDP0000164000 MDP0000312075 MDP0000188310 MDP0000626334 MDP0000174532 MDP0000221322 MDP0000294563 MDP0000474771 MDP0000756173 MDP0000313034 MDP0000146791 MDP0000127140 MDP0000508822 MDP0000244954 MDP0000642704 MDP0000922388 MDP0000153463 MDP0000309227 MDP0000153664 MDP0000202104 MDP0000313033
MDP0000313533 MDP0000172055 MDP0000168272 MDP0000210560 MDP0000788062 MDP0000719015 MDP0000739927 MDP0000121609 MDP0000945764 MDP0000594660 MDP0000286203 MDP0000460502 MDP0000264944 MDP0000195871 MDP0000801844 MDP0000304491 MDP0000219463 MDP0000303946 MDP0000177787 MDP0000182695 MDP0000891117 MDP0000165285 MDP0000342671 MDP0000265874 MDP0000299699
MDP0000333747 MDP0000200218 MDP0000144508 MDP0000692851 MDP0000185338 MDP0000746621 MDP0000120324 MDP0000304729 MDP0000827820 MDP0000173257 MDP0000270399 MDP0000308095 MDP0000248525 MDP0000416548 MDP0000153265 MDP0000831519 MDP0000297764 MDP0000177505 MDP0000130679 MDP0000896660 MDP0000174967 MDP0000135827 MDP0000941502 MDP0000306801 MDP0000951483
MDP0000144697 MDP0000835643 MDP0000560792 MDP0000238062 MDP0000203941 MDP0000338330 MDP0000304032 MDP0000581284 MDP0000256283 MDP0000667377 MDP0000270476 MDP0000314260 MDP0000633294 MDP0000295542 MDP0000339332 MDP0000276626 MDP0000359506 MDP0000897253 MDP0000195104 MDP0000218466 MDP0000310615 MDP0000267831 MDP0000303980 MDP0000900582 MDP0000302390
MDP0000345210 MDP0000338338 MDP0000789673 MDP0000294396 MDP0000259323 MDP0000359924 MDP0000209804 MDP0000303041 MDP0000881155 MDP0000319798 MDP0000158225 MDP0000931266 MDP0000139433 MDP0000411998 MDP0000320123 MDP0000283735 MDP0000311287 MDP0000270884 MDP0000310335 MDP0000942644 MDP0000351107 MDP0000314584 MDP0000267783 MDP0000121493 MDP0000885833
MDP0000154434 MDP0000195614 MDP0000715361 MDP0000308617 MDP0000895504 MDP0000181852 MDP0000241447 MDP0000152366 MDP0000183765 MDP0000755275 MDP0000333494 MDP0000200254 MDP0000521910 MDP0000277671 MDP0000206461 MDP0000298467 MDP0000161160 MDP0000131570 MDP0000152184 MDP0000610843 MDP0000169078 MDP0000215192 MDP0000319153 MDP0000122978 MDP0000198447
MDP0000481803 MDP0000799890 MDP0000902050 MDP0000723073 MDP0000155578 MDP0000895339 MDP0000244686 MDP0000268087 MDP0000939914 MDP0000212313 MDP0000324398 MDP0000251291 MDP0000223224 MDP0000311054 MDP0000243071 MDP0000236430 MDP0000265404 MDP0000841490 MDP0000242409 MDP0000271720 MDP0000891538 MDP0000160372 MDP0000864748 MDP0000359475 MDP0000718271
MDP0000637996 MDP0000784513 MDP0000167866 MDP0000173397 MDP0000774802 MDP0000196216 MDP0000296179 MDP0000238780 MDP0000129244 MDP0000376200 MDP0000317242 MDP0000179225 MDP0000359020 MDP0000210921 MDP0000793036 MDP0000240575 MDP0000244986 MDP0000356964 MDP0000286362 MDP0000243375 MDP0000464712 MDP0000139980 MDP0000191287 MDP0000129750 MDP0000163684
MDP0000303283 MDP0000241448 MDP0000202027 MDP0000285151 MDP0000122189 MDP0000140815 MDP0000677442 MDP0000271707 MDP0000158304 MDP0000580210 MDP0000213970 MDP0000263640 MDP0000127458 MDP0000140002 MDP0000270534 MDP0000269995 MDP0000299311 MDP0000130493 MDP0000461188 MDP0000946614 MDP0000216826 MDP0000235313 MDP0000859492 MDP0000281146 MDP0000277474
MDP0000077353 MDP0000182863 MDP0000262555 MDP0000542521 MDP0000319086 MDP0000250871 MDP0000327058 MDP0000316873 MDP0000849106 MDP0000259887 MDP0000370448 MDP0000149385 MDP0000189874 MDP0000839822 MDP0000825978 MDP0000306273 MDP0000253341 MDP0000901915 MDP0000247366 MDP0000298502 MDP0000919399 MDP0000142796 MDP0000205904 MDP0000196387 MDP0000160506
MDP0000742957 MDP0000626215 MDP0000199451 MDP0000185943 MDP0000207937 MDP0000284146 MDP0000188392 MDP0000307032 MDP0000216679 MDP0000223683 MDP0000170101 MDP0000719681 MDP0000200482 MDP0000219690 MDP0000839887 MDP0000184246 MDP0000805778 MDP0000659695
